Organism: Homo sapiens
Evidence: text mining, prediction, high-throughput screens or automatic expansion of pathway diagrams; not curated as such by hand

Text-mined or predicted regulation:
NR1H3 (Oxysterols receptor LXR-alpha) induces transcription of [this gene product] [ExTRI; PMID 19164445]
Transcription factors without a cited paper, each regulates transcription of [this gene product]: ETS1, FOXA1, FOXP1, STAT1, TFAP2C [PAZAR, DoRothEA confidence D]; FLI1, MYC [RegNetwork, TRED, DoRothEA confidence D]; MEF2C [ReMap, DoRothEA confidence D]; RUNX1 [HOCOMOCO, JASPAR, PAZAR, DoRothEA confidence C]

Target: BARD1
Identifier: Q99728
Protein name: BRCA1-associated RING domain protein 1